Organism: Phyllostachys edulis
Source: MapMan bin assignment (PLAZA 5.0)

Genes assigned to this bin (2):
- PH02Gene11557
- PH02Gene21209

MapMan bin: RNA biosynthesis > RNA polymerase II-dependent transcription > RNA polymerase-II phosphorylation/dephosphorylation > group-II phosphatase
Identifier: 15.3.2.3
Parent bin: RNA biosynthesis > RNA polymerase II-dependent transcription > RNA polymerase-II phosphorylation/dephosphorylation
